Organism: Maliibacterium massiliense Marseille-P3954, genome GCF_900604345.1 (Clostridia); 7 of 8 orthologous groups of one pathway present.

- NtpA, Archaeal/vacuolar-type H+-ATPase catalytic subunit A/Vma1 (COG1155; EC 7.1.2.2): ED704_RS02375 (WP_122011960.1, 585 aa)
- NtpB, Archaeal/vacuolar-type H+-ATPase subunit B/Vma2 (COG1156; EC 7.1.2.2): ED704_RS02370 (WP_122011959.1, 464 aa)
- NtpI, Archaeal/vacuolar-type H+-ATPase subunit I/STV1 (COG1269; EC 7.1.2.2): ED704_RS02400 (WP_122011965.1, 642 aa)
- NtpE, Archaeal/vacuolar-type H+-ATPase subunit E/Vma4 (COG1390; EC 7.1.2.2): ED704_RS02390 (WP_122011963.1, 198 aa)
- NtpD, Archaeal/vacuolar-type H+-ATPase subunit D/Vma8 (COG1394; EC 7.1.2.2): ED704_RS02365 (WP_122011958.1, 212 aa)
- NtpF, Archaeal/vacuolar-type H+-ATPase subunit F/Vma7 (COG1436; EC 7.1.2.2): ED704_RS02380 (WP_122011961.1, 108 aa)
- NtpC, Archaeal/vacuolar-type H+-ATPase subunit C/Vma6 (COG1527; EC 7.1.2.2): ED704_RS02385 (WP_122011962.1, 335 aa)
Not found in this genome: NtpH (COG2811)

Pathway or system: A/V-type ATP synthase.
